DNA replication in Candidatus Riesia pediculicola USDA

Class: Genetic information processing. Proteins placed by automatic annotation (unreviewed entries).

Member: ribonucleoside-diphosphate reductase (EC 1.17.4.1). Genes: RIEPE_0072 (D4G7N4)
  a 2'-deoxyribonucleoside 5'-diphosphate + [thioredoxin]-disulfide + H2O = a ribonucleoside 5'-diphosphate + [thioredoxin]-dithiol [RHEA:23252]
Other members. Genes: RIEPE_0071 (D4G7N3)
